Protein modification > phosphorylation > CMGC protein kinase superfamily > CDK protein kinase families > protein kinase (CDKE/CDK8)
Petunia axillaris, MapMan bin assignment (PLAZA 5.0)

Identifier: 18.4.3.1.5
Parent bin: Protein modification > phosphorylation > CMGC protein kinase superfamily > CDK protein kinase families

Genes assigned to this bin (1):
- Peaxi162Scf00699g00415
